Other types of O-glycan biosynthesis - Ischnura elegans (blue-tailed damselfly)
KEGG pathway iel00514
Organism: Ischnura elegans (blue-tailed damselfly) (Eukaryotes > Animals > Insects > other Insecta)
Derived from the reference map by orthology, which does not show that the pathway is active here.
Class: Metabolism > Glycan biosynthesis and metabolism

## Reactions
* UDP-alpha-D-galactose + Procollagen 5-hydroxy-L-lysine <=> UDP + 5-(D-Galactosyloxy)-L-lysine-procollagen (R03380, EC 2.4.1.50). Catalysed by collagen beta-1,O-galactosyltransferase: LOC124159862 (124159862); lysyl hydroxylase/galactosyltransferase/glucosyltransferase: Plod (124164305).
* UDP-glucose + 5-(D-Galactosyloxy)-L-lysine-procollagen <=> UDP + 1,2-D-Glucosyl-5-D-(galactosyloxy)-L-lysine-procollagen (R04491, EC 2.4.1.66). Catalysed by lysyl hydroxylase/galactosyltransferase/glucosyltransferase: Plod.
* UDP-N-acetyl-D-galactosamine + [Protein]-L-serine <=> UDP + Tn antigen (R05907, EC 2.4.1.41). Catalysed by polypeptide N-acetylgalactosaminyltransferase: Pgant2 (124157070), Pgant7 (124157486), Pgant1 (124157827), 124157881, Pgant9 (124158432), Pgant5 (124170830), 124162044, 124162445, 124164579.
* UDP-D-galactose + Tn antigen <=> UDP + Thomsen-Friedenreich antigen (R05908, EC 2.4.1.122). Catalysed by glycoprotein-N-acetylgalactosamine 3-beta-galactosyltransferase: LOC124165414 (124165414), LOC124158426 (124158426), LOC124159198 (124159198).
* Dolichyl phosphate D-mannose + [Protein]-L-serine <=> Dolichyl phosphate + G13027 (R07620, EC 2.4.1.109). Catalysed by dolichyl-phosphate-mannose-protein mannosyltransferase: tw (124167975), rt (124169126).
* UDP-D-xylose + G13051 <=> UDP + G03532 (R09290, EC 2.4.2.42). Catalysed by UDP-D-xylose:beta-D-glucoside alpha-1,3-D-xylosyltransferase: 124163579.
* GDP-L-fucose + [Protein]-L-serine <=> GDP + G13052 (R09295, EC 2.4.1.221). Catalysed by peptide-O-fucosyltransferase: O-fut1 (124165497), O-fut2 (124165673).
* UDP-N-acetyl-D-glucosamine + G13052 <=> UDP + G13053 (R09296, EC 2.4.1.222). Catalysed by fringe: fng (124165063).
* UDP-N-acetyl-D-glucosamine + [Protein]-L-serine <=> UDP + G12573 (R09304, EC 2.4.1.255). Catalysed by protein O-GlcNAc transferase: sxc (124158511); EGF domain-specific O-GlcNAc transferase: Eogt (124156439).
* UDP-D-glucose + [Protein]-L-serine <=> UDP + G13051 (R09315, EC 2.4.1.376). Catalysed by EGF-domain serine glucosyl/xylosyltransferase: 124170836.
* UDP-D-glucose + G13052 <=> UDP + G10981 (R09316, EC 2.4.1.-). Catalysed by UDP-glucose:O-linked fucose beta-1,3-glucosyltransferase: 124159129.
* UDP-D-xylose + G03532 <=> UDP + G10913 (R12637, EC 2.4.2.62). Catalysed by xylosyl alpha-1,3-xylosyltransferase: 124166648, 124167925.
